Organism: Succiniclasticum ruminis DSM 9236. Proteins placed by automatic annotation (unreviewed entries).

Member: N-acetylglucosaminyldiphosphoundecaprenol N-acetyl-beta-D-mannosaminyltransferase (EC 2.4.1.187). Genes: SAMN05216245_102173 (A0A1I1YEW1)
  UDP-N-acetyl-alpha-D-mannosamine + N-acetyl-alpha-D-glucosaminyl-di-trans,octa-cis-undecaprenyl diphosphate = N-acetyl-beta-D-mannosaminyl-(1->4)-N-acetyl-alpha-D-glucosaminyl di-trans,octa-cis-undecaprenyl diphosphate + UDP + H(+) [RHEA:16053]

Pathway: teichoic acid biosynthesis (cell wall biogenesis) in Succiniclasticum ruminis DSM 9236.
